# RNA processing > pre-mRNA splicing > U2-type-intron-specific major spliceosome > U1 small nuclear ribonucleoprotein particle (snRNP) > accessory protein activities > pre-mRNA-processing protein (PRP39)

Organism: Dioscorea dumetorum
Source: MapMan bin assignment (PLAZA 5.0)

Genes assigned to this bin (3):
- DDU215G0015
- DDU315G0021
- DDU407G0105

Identifier: 16.2.1.1.5.3
Parent bin: RNA processing > pre-mRNA splicing > U2-type-intron-specific major spliceosome > U1 small nuclear ribonucleoprotein particle (snRNP) > accessory protein activities
